N-acetylmuramate degradation in Actinobacillus lignieresii

Class: Amino-sugar metabolism. Proteins placed by automatic annotation (unreviewed entries).

Member: N-acetylmuramic acid 6-phosphate etherase (EC 4.2.1.126). Genes: murQ (NCTC4191_01696, A0A380U351)
  N-acetyl-D-muramate 6-phosphate + H2O = N-acetyl-D-glucosamine 6-phosphate + (R)-lactate [RHEA:26410]
